mycolate biosynthesis in Pylaiella littoralis
Subsystem of 16bestgem Pylaiella littoralis, a genome-scale metabolic model of Pylaiella littoralis. It holds 18 reactions and 40 genes.

reaction | equation | compartment | EC | gene rule | PMID
3-oxo-meristoyl-[acyl-carrier protein] reductase | a 3-oxotetradecanoyl-[acp] + NADPH + H+ → a (3R)-3-hydroxytetradecanoyl-[acp] + NADP+ | cytosol | - | (P_littoralis_Contig265_92_4) or (P_littoralis_Contig274_27_2 and P_littoralis_Contig76_155_1) or (P_littoralis_Contig289_44_2) or (P_littoralis_Contig512_45_2) or (P_littoralis_Contig269_54_1) or (P_littoralis_Contig274_27_2) or (P_littoralis_Contig76_155_1) or (P_littoralis_Contig14_185_2) or (P_littoralis_Contig86_36_1) | -
(3R)-3-Hydroxypalmitoyl-[acyl-carrier-protein] hydro-lyase | a (3R)-3-hydroxytetradecanoyl-[acp] → a (2E)-tetradec-2-enoyl-[acp] + H2O | cytosol | - | P_littoralis_Contig116_20_1 | -
trans tetradec-2-enoyl-[acp] reductase | a (2E)-tetradec-2-enoyl-[acp] + NADH + H+ → a myristoyl-[acp] + NAD+ | cytosol | - | (P_littoralis_Contig234_32_1) or (P_littoralis_Contig249_43_6) or (P_littoralis_Contig3_150_1) | -
3-oxo-palmitoyl-[acyl-carrier protein] synthase | a myristoyl-[acp] + a malonyl-[acp] + H+ → a 3-oxohexadecanoyl-[acp] + CO2 + a soluble [acyl-carrier protein] | cytosol | - | (P_littoralis_Contig641_13_2) or (P_littoralis_Contig40_142_2) or (P_littoralis_Contig139_106_1) or (P_littoralis_Contig40_142_2 and P_littoralis_Contig139_106_1) or (P_littoralis_Contig139_96_3) | -
3-oxo-palmitoyl-[acyl-carrier protein] reductase | a 3-oxohexadecanoyl-[acp] + NADPH + H+ → a (3R)-3-hydroxyhexadecanoyl-[acp] + NADP+ | cytosol | - | (P_littoralis_Contig269_54_1) or (P_littoralis_Contig274_27_2) or (P_littoralis_Contig265_92_4) or (P_littoralis_Contig76_155_1) or (P_littoralis_Contig14_185_2) or (P_littoralis_Contig289_44_2) | -
(3R)-3-hydroxypalmitoyl-[acyl-carrier protein] hydro-lyase (hexadec-2-enoyl-[acyl-carrier protein]-forming) | a (3R)-3-hydroxyhexadecanoyl-[acp] → H2O + a (2E)-hexadec-2-enoyl-[acp] | cytosol | - | P_littoralis_Contig116_20_1 | -
trans hexadecenoyl-[acp] reductase | a (2E)-hexadec-2-enoyl-[acp] + NADH + H+ → a palmitoyl-[acp] + NAD+ | cytosol | - | (P_littoralis_Contig234_32_1) or (P_littoralis_Contig249_43_6) or (P_littoralis_Contig3_150_1) | -
3-oxo-stearoyl-[acyl-carrier protein] synthase | a palmitoyl-[acp] + a malonyl-[acp] + H+ → a 3-oxooctadecanoyl-[acp] + CO2 + a soluble [acyl-carrier protein] | cytosol | - | P_littoralis_Contig641_13_2 | -
3-oxo-stearoyl-[acyl-carrier protein] reductase | H+ + a 3-oxooctadecanoyl-[acp] + NADPH → a (3R)-3-hydroxyoctadecanoyl-[acp] + NADP+ | cytosol | - | (P_littoralis_Contig269_54_1) or (P_littoralis_Contig274_27_2) or (P_littoralis_Contig265_92_4) or (P_littoralis_Contig76_155_1) or (P_littoralis_Contig14_185_2) or (P_littoralis_Contig289_44_2) | -
3-hydroxystearoyl-[acyl-carrier protein] dehydratase | a (3R)-3-hydroxyoctadecanoyl-[acp] → a (2E)-octadec-2-enoyl-[acp] + H2O | cytosol | - | P_littoralis_Contig116_20_1 | -
6-O-mycolyl-trehalose-6-phosphatase | 6-O-α-mycolyl-trehalose 6-phosphate + H2O → α, α'-trehalose 6-α-mycolate + phosphate | cytosol | - | (P_littoralis_Contig66_49_33) or (P_littoralis_Contig276_25_1 and P_littoralis_Contig276_36_1) or (P_littoralis_Contig643_29_1) or (P_littoralis_Contig110_54_1) or (P_littoralis_Contig194_85_4) or (P_littoralis_Contig460_17_6) or (P_littoralis_Contig66_52_1) or (P_littoralis_Contig143_4_1) or (P_littoralis_Contig312_43_1) or (P_littoralis_Contig37_51_1) or (P_littoralis_Contig66_51_1) or (P_littoralis_Contig460_17_6 and P_littoralis_Contig312_43_1) or (P_littoralis_Contig1318_6_9 and P_littoralis_Contig32_13_3) | -
6-O-cis-methoxy-mycolyl-trehalose-6-phosphatase | 6-O-cis-methoxy-mycolyl-trehalose 6-phosphate + H2O → trehalose-cis-methoxy-mono-mycolate + phosphate | cytosol | - | (P_littoralis_Contig66_51_1) or (P_littoralis_Contig143_4_1) or (P_littoralis_Contig312_43_1) or (P_littoralis_Contig66_49_33) or (P_littoralis_Contig643_29_1) or (P_littoralis_Contig37_51_1) or (P_littoralis_Contig460_17_6) or (P_littoralis_Contig194_85_4) or (P_littoralis_Contig276_25_1 and P_littoralis_Contig276_36_1) or (P_littoralis_Contig110_54_1) or (P_littoralis_Contig460_17_6 and P_littoralis_Contig312_43_1) or (P_littoralis_Contig1318_6_9 and P_littoralis_Contig32_13_3) or (P_littoralis_Contig66_52_1) | -
6-O-trans-methoxy-mycolyl-trehalose-6-phosphatase | 6-O-trans-methoxy-mycolyl-trehalose 6-phosphate + H2O → trehalose-trans-methoxy-mono-mycolate + phosphate | cytosol | - | (P_littoralis_Contig66_49_33) or (P_littoralis_Contig276_25_1 and P_littoralis_Contig276_36_1) or (P_littoralis_Contig643_29_1) or (P_littoralis_Contig110_54_1) or (P_littoralis_Contig194_85_4) or (P_littoralis_Contig460_17_6) or (P_littoralis_Contig66_52_1) or (P_littoralis_Contig143_4_1) or (P_littoralis_Contig312_43_1) or (P_littoralis_Contig37_51_1) or (P_littoralis_Contig66_51_1) or (P_littoralis_Contig460_17_6 and P_littoralis_Contig312_43_1) or (P_littoralis_Contig1318_6_9 and P_littoralis_Contig32_13_3) | -
6-O-cis-keto-mycolyl-trehalose-6-phosphatase | 6-O-cis-keto-mycolyl-trehalose 6-phosphate + H2O → trehalose-cis-keto-mono-mycolate + phosphate | cytosol | - | (P_littoralis_Contig66_49_33) or (P_littoralis_Contig276_25_1 and P_littoralis_Contig276_36_1) or (P_littoralis_Contig643_29_1) or (P_littoralis_Contig110_54_1) or (P_littoralis_Contig194_85_4) or (P_littoralis_Contig460_17_6) or (P_littoralis_Contig66_52_1) or (P_littoralis_Contig143_4_1) or (P_littoralis_Contig312_43_1) or (P_littoralis_Contig37_51_1) or (P_littoralis_Contig66_51_1) or (P_littoralis_Contig460_17_6 and P_littoralis_Contig312_43_1) or (P_littoralis_Contig1318_6_9 and P_littoralis_Contig32_13_3) | -
6-O-trans-keto-mycolyl-trehalose-6-phosphatase | 6-O-trans-keto-mycolyl-trehalose 6-phosphate + H2O → trehalose-trans-keto-mono-mycolate + phosphate | cytosol | - | (P_littoralis_Contig66_49_33) or (P_littoralis_Contig276_25_1 and P_littoralis_Contig276_36_1) or (P_littoralis_Contig643_29_1) or (P_littoralis_Contig110_54_1) or (P_littoralis_Contig194_85_4) or (P_littoralis_Contig460_17_6) or (P_littoralis_Contig66_52_1) or (P_littoralis_Contig143_4_1) or (P_littoralis_Contig312_43_1) or (P_littoralis_Contig37_51_1) or (P_littoralis_Contig460_17_6 and P_littoralis_Contig312_43_1) or (P_littoralis_Contig1318_6_9 and P_littoralis_Contig32_13_3) or (P_littoralis_Contig66_51_1) | -
cis-cyclopropane-Δ19-37-hydroxy-38-methyl-C57:1-[acp] synthase | S-adenosyl-L-methionine + a cis-delta19-37-methoxy-38-methyl-C57:1-[acp] → a cis-methoxy-C59-meroacyl-[acp] + S-adenosyl-L-homocysteine + H+ | cytosol | - | P_littoralis_Contig399_33_5 | -
cis-Δ21-39-hydroxy-40-methyl-C59:1-[acp] reductase | S-adenosyl-L-methionine + a cis-delta21-39-oxo-40-methyl-C59:1-[acp] → a cis-keto-C60-meroacyl-[acp] + S-adenosyl-L-homocysteine + H+ | cytosol | - | P_littoralis_Contig399_33_5 | -
cerotoyl-CoA carboxylase | ATP + cerotoyl-CoA + hydrogencarbonate → 2-carboxycerotoyl-CoA + ADP + phosphate + H+ | cytosol | - | (P_littoralis_Contig768_24_12) or (P_littoralis_Contig2_106_1) or (P_littoralis_Contig65_62_3) or (P_littoralis_Contig1583_1_1) or (P_littoralis_Contig535_15_1) or (P_littoralis_Contig372_25_11) or (P_littoralis_Contig2_106_1 and P_littoralis_Contig333_9_1 and P_littoralis_Contig67_35_5) or (P_littoralis_Contig613_35_2) | -

Genes: P_littoralis_Contig116_20_1, P_littoralis_Contig265_92_4, P_littoralis_Contig274_27_2, P_littoralis_Contig76_155_1, P_littoralis_Contig289_44_2, P_littoralis_Contig512_45_2, P_littoralis_Contig269_54_1, P_littoralis_Contig14_185_2, P_littoralis_Contig86_36_1, P_littoralis_Contig641_13_2, P_littoralis_Contig40_142_2, P_littoralis_Contig139_106_1, P_littoralis_Contig139_96_3, P_littoralis_Contig234_32_1, P_littoralis_Contig249_43_6, P_littoralis_Contig3_150_1, P_littoralis_Contig66_49_33, P_littoralis_Contig276_25_1, P_littoralis_Contig276_36_1, P_littoralis_Contig643_29_1, P_littoralis_Contig110_54_1, P_littoralis_Contig194_85_4, P_littoralis_Contig460_17_6, P_littoralis_Contig66_52_1, P_littoralis_Contig143_4_1, P_littoralis_Contig312_43_1, P_littoralis_Contig37_51_1, P_littoralis_Contig66_51_1, P_littoralis_Contig1318_6_9, P_littoralis_Contig32_13_3, P_littoralis_Contig399_33_5, P_littoralis_Contig768_24_12, P_littoralis_Contig2_106_1, P_littoralis_Contig65_62_3, P_littoralis_Contig1583_1_1, P_littoralis_Contig535_15_1, P_littoralis_Contig372_25_11, P_littoralis_Contig333_9_1, P_littoralis_Contig67_35_5, P_littoralis_Contig613_35_2